MapMan bin: DNA damage response > mismatch repair (MMR) > MSH2-x mismatch repair heterodimer components
Species: Musa acuminata
Database: MapMan bin assignment (PLAZA 5.0)
Identifier: 14.7.1
Parent bin: DNA damage response > mismatch repair (MMR)
Child terms with annotated genes: DNA damage response > mismatch repair (MMR) > MSH2-x mismatch repair heterodimer components > component MSH2 (1); DNA damage response > mismatch repair (MMR) > MSH2-x mismatch repair heterodimer components > component MSH3 (1); DNA damage response > mismatch repair (MMR) > MSH2-x mismatch repair heterodimer components > component MSH6 (1); DNA damage response > mismatch repair (MMR) > MSH2-x mismatch repair heterodimer components > component MSH7 (1)

DNA damage response > mismatch repair (MMR) > MSH2-x mismatch repair heterodimer components > component MSH2 (1):
Ma06_g15000

DNA damage response > mismatch repair (MMR) > MSH2-x mismatch repair heterodimer components > component MSH3 (1):
Ma07_g18410

DNA damage response > mismatch repair (MMR) > MSH2-x mismatch repair heterodimer components > component MSH6 (1):
Ma05_g26770

DNA damage response > mismatch repair (MMR) > MSH2-x mismatch repair heterodimer components > component MSH7 (1):
Ma07_g13170
